Organism: Spirosoma oryzae. Proteins placed by automatic annotation (unreviewed entries).

Member: glucose-6-phosphate isomerase (EC 5.3.1.9). Genes: pgi (CLV58_10743, A0A2T0T2P9)
  alpha-D-glucose 6-phosphate = beta-D-fructose 6-phosphate [RHEA:11816]
Member: triose-phosphate isomerase (EC 5.3.1.1). Genes: tpiA (CLV58_102109, A0A2T0TIC7)
  D-glyceraldehyde 3-phosphate = dihydroxyacetone phosphate [RHEA:18585]
Member: pyruvate carboxylase (EC 6.4.1.1). Genes: CLV58_106299 (A0A2T0T621)
  hydrogencarbonate + pyruvate + ATP = oxaloacetate + ADP + phosphate + H(+) [RHEA:20844]

Pathway: gluconeogenesis (carbohydrate biosynthesis) in Spirosoma oryzae.
